Gluconeogenesis in Roseateles aquatilis

Class: Carbohydrate biosynthesis. Proteins placed by automatic annotation (unreviewed entries).

Member: phosphoenolpyruvate carboxykinase (GTP) (EC 4.1.1.32). Genes: pckG (CDN99_20175, A0A246J0M4)
  oxaloacetate + GTP = phosphoenolpyruvate + GDP + CO2 [RHEA:10388]
Member: pyruvate, water dikinase (EC 2.7.9.2). Genes: CDN99_01915 (A0A246JM54)
  pyruvate + ATP + H2O = phosphoenolpyruvate + AMP + phosphate + 2 H(+) [RHEA:11364]
Member: glucose-6-phosphate isomerase (EC 5.3.1.9). Genes: pgi (CDN99_25950, A0A246ITL9)
  alpha-D-glucose 6-phosphate = beta-D-fructose 6-phosphate [RHEA:11816]
Member: triose-phosphate isomerase (EC 5.3.1.1). Genes: tpiA (CDN99_05980, A0A246JH22)
  D-glyceraldehyde 3-phosphate = dihydroxyacetone phosphate [RHEA:18585]
